# Ubiquinone and other terpenoid-quinone biosynthesis - Flavobacterium kingsejongi
KEGG pathway fki00130
Organism: Flavobacterium kingsejongi (Prokaryotes > Bacteria > Bacteroidota > Flavobacterium)
The steps and any description are KEGG's general ones. This genome's genes are matched to them by orthology.
Class: Metabolism > Metabolism of cofactors and vitamins

Menaquinone biosynthesis, chorismate (+ polyprenyl-PP) => menaquinol (module M00116, partly present):
Step 1: Chorismate <=> Isochorismate (R01717, EC 5.4.4.2). Catalysed by isochorismate synthase: FK004_12310.
Step 2: Isochorismate => 2-Succinyl-5-enolpyruvyl-6-hydroxy-3-cyclohexene-1-carboxylate. Isochorismate + 2-Oxoglutarate <=> 2-Succinyl-5-enolpyruvyl-6-hydroxy-3-cyclohexene-1-carboxylate + CO2 (R08165, EC 2.2.1.9). Catalysed by 2-succinyl-5-enolpyruvyl-6-hydroxy-3-cyclohexene-1-carboxylate synthase: FK004_17130.
Step 3: 2-Succinyl-5-enolpyruvyl-6-hydroxy-3-cyclohexene-1-carboxylate => (1R,6R)-6-Hydroxy-2-succinylcyclohexa-2,4-diene-1-carboxylate. Reaction R08166. No gene is listed for this step.
Step 4: (1R,6R)-6-Hydroxy-2-succinylcyclohexa-2,4-diene-1-carboxylate => 2-Succinylbenzoate. Reaction R04031. No gene is listed for this step.
Step 5: 2-Succinylbenzoate => 2-Succinylbenzoyl-CoA. ATP + 2-Succinylbenzoate + CoA <=> AMP + Diphosphate + 2-Succinylbenzoyl-CoA (R04030, EC 6.2.1.26). Catalysed by o-succinylbenzoate---CoA ligase: FK004_13775.
Step 6: 2-Succinylbenzoyl-CoA <=> 1,4-Dihydroxy-2-naphthoyl-CoA. 2-Succinylbenzoyl-CoA <=> 1,4-Dihydroxy-2-naphthoyl-CoA + H2O (R07263, EC 4.1.3.36). Catalysed by naphthoate synthase: FK004_11095.
Step 7: 1,4-Dihydroxy-2-naphthoyl-CoA => 1,4-Dihydroxy-2-naphthoate. 1,4-Dihydroxy-2-naphthoyl-CoA + H2O <=> 1,4-Dihydroxy-2-naphthoate + CoA (R07262, EC 3.1.2.28). Catalysed by 1,4-dihydroxy-2-naphthoyl-CoA hydrolase: FK004_12305.
Step 8: 1,4-Dihydroxy-2-naphthoate + all-trans-Polyprenyl diphosphate => Demethylmenaquinol. all-trans-Polyprenyl diphosphate + 1,4-Dihydroxy-2-naphthoate <=> Demethylmenaquinol + Diphosphate + CO2 (R10757, EC 2.5.1.74). Catalysed by 1,4-dihydroxy-2-naphthoate polyprenyltransferase: FK004_11110.
Step 9: Demethylmenaquinol => Menaquinol. Demethylmenaquinol + S-Adenosyl-L-methionine <=> Menaquinol + S-Adenosyl-L-homocysteine (R09736, EC 2.1.1.163). Catalysed by demethylmenaquinone methyltransferase / 2-methoxy-6-polyprenyl-1,4-benzoquinol methylase: FK004_07790.

Further reactions:
  2-Methoxy-6-all-trans-polyprenyl-1,4-benzoquinol => 5-Methoxy-2-methyl-3-(all-trans-polyprenyl)benzene-1,4-diol. S-Adenosyl-L-methionine + 2-Methoxy-6-all-trans-polyprenyl-1,4-benzoquinol <=> S-Adenosyl-L-homocysteine + 5-Methoxy-2-methyl-3-(all-trans-polyprenyl)benzene-1,4-diol (R09737, EC 2.1.1.201). Catalysed by demethylmenaquinone methyltransferase / 2-methoxy-6-polyprenyl-1,4-benzoquinol methylase: FK004_07790.
  Phylloquinone => Phylloquinol. Phylloquinone + NADH + H+ <=> Phylloquinol + NAD+ (R03816, EC 1.6.5.2). Catalysed by NAD(P)H dehydrogenase (quinone): FK004_13385; NAD(P)H dehydrogenase (quinone): FK004_05220.
  Menaquinone => Menaquinol. Menaquinone + H+ + NADH <=> Menaquinol + NAD+ (R02964, EC 1.6.5.2). Catalysed by NAD(P)H dehydrogenase (quinone): FK004_13385; NAD(P)H dehydrogenase (quinone): FK004_05220.
  3-(4-Hydroxyphenyl)pyruvate => Homogentisate. 3-(4-Hydroxyphenyl)pyruvate + Oxygen <=> Homogentisate + CO2 (R02521, EC 1.13.11.27). Catalysed by 4-hydroxyphenylpyruvate dioxygenase: FK004_03535.
  2-Polyprenyl-6-methoxy-1,4-benzoquinone + S-Adenosyl-L-methionine <=> 2-Polyprenyl-3-methyl-6-methoxy-1,4-benzoquinone + S-Adenosyl-L-homocysteine (R08774). Catalysed by demethylmenaquinone methyltransferase / 2-methoxy-6-polyprenyl-1,4-benzoquinol methylase: FK004_07790.
